Glucagon signaling in metabolic regulation

Organism: Xenopus tropicalis
Source: Reactome R-XTR-163359; GO: cellular response to glucagon stimulus (GO:0071377)

Inferred computationally, by protein orthology, from the curated human pathway; names of forms and residue numbers follow that pathway's proteins.

References, PMID: 12626323

Parent pathway: Integration of energy metabolism
Child pathways:
- PKA activation in glucagon signalling

Steps:

Reaction 1: Glucagon binds to Glucagon receptor
Inputs: GCGR [plasma membrane] + GCG(53-81) [extracellular region]
Outputs: GCGR:GCG(53-81) [plasma membrane]
Catalysed by: GCGR [plasma membrane], glucagon receptor activity
Where:
  GCGR:GCG(53-81) = complex of GCGR, GCG(53-81)
References, PMID: 15464082, 11946536, 2826231, 8144028

Genes (sub-pathways included) (7): gcg, gcgr, prkaca, prkar1a, prkar1b, prkar2a, prkar2b